Aminosugar metabolism in Burkholderia cenocepacia MC0 3
Subsystem of AGORA2 Burkholderia cenocepacia MC0 3, a genome-scale metabolic model of Burkholderia cenocepacia MC0 3, version 2.01. It holds 20 reactions and 33 genes.

1. N-Acyl-D-glucosamine 2-epimerase
   N-Acyl-D-glucosamine <=> N-Acyl-D-mannosamine  (cytosol)
   Genes: BCENMC03_RS10025

2. N-Acyl-D-glucosamine 6-phosphate 2-epimerase
   N-Acyl-D-mannosamine 6-phosphate <=> N-Acyl-D-glucosamine 6-phosphate  (cytosol)
   Genes: BCENMC03_RS34260 or BCENMC03_RS23940 or BCENMC03_RS34505

3. Hexosaminidase, EC 3.2.1.52
   N,N-diacetylchitobiose + Water <=> 2 N-acetyl-D-glucosamine  (cytosol)
   Genes: BCENMC03_RS14345

4. N-Acetylglucosamine 2-Epimerase, EC 5.1.3.8
   N-acetyl-D-glucosamine <=> N-acetyl-D-mannosamine  (cytosol)
   Genes: (WP_012329359.1 or WP_012339250.1) or BCENMC03_RS10025

5. N-Acetyl-D-mannosamine 6-phosphate hydrolase
   N-acetyl-D-mannosamine + hydrogenphosphate <=> N-acetyl-D-mannosamine 6-phosphate(2-) + Water  (cytosol)
   Genes: otsB

6. N-acetylmannosamine 6-phosphate epimerase, EC 5.1.3.9
   N-acetyl-D-mannosamine 6-phosphate(2-) <=> N-acetyl-D-glucosamine 6-phosphate(2-)  (cytosol)
   Genes: BCENMC03_RS34505 or BCENMC03_RS23940 or BCENMC03_RS34260

7. N-Acetylglucosamine-6-Phosphate Deacetylase, EC 3.5.1.25
   N-acetyl-D-glucosamine 6-phosphate(2-) + Water => Acetate + D-Glucosamine 6-phosphate  (cytosol)
   Genes: WP_006477759.1 or BCENMC03_RS14365

8. Glucosamine-6-Phosphate Deaminase, EC 3.5.99.6
   D-Glucosamine 6-phosphate + Water => D-Fructose 6-phosphate + Ammonium  (cytosol)
   Genes: BCENMC03_RS14360

9. Glutamine-Fructose-6-Phosphate Transaminase, EC 2.6.1.16
   D-Fructose 6-phosphate + L-glutamine => D-Glucosamine 6-phosphate + L-glutamate  (cytosol)
   Genes: 406425.4.1349.peg or 406425.4.3118.peg or 406425.4.4692.peg or 406425.4.5389.peg

10. UDP-N-acetyl-D-glucosamine 2-epimerase (Hydrolysis), EC 3.2.1.183, 5.1.3.14, 5.1.3.7
   Water + UDP-N-acetyl-alpha-D-glucosamine(2-) <=> N-acetyl-D-mannosamine + proton + UDP  (cytosol)
   Genes: WP_006476298.1 or BCENMC03_RS06705

11. N-Acetylglucosamine Kinase, EC 2.7.1.59
   N-acetyl-D-glucosamine + ATP => N-acetyl-D-glucosamine 6-phosphate(2-) + ADP + proton  (cytosol)

12. CDPglucose 4,6-hydro-lyase, EC 4.2.1.45
   CDPglucose => CDP-4-dehydro-6-deoxy-D-glucose + Water  (cytosol)
   Genes: hutU or BCENMC03_RS11075

13. UDPglucosamine 4-epimerase
   UDP-glucosamine <=> UDP-galactosamine  (cytosol)
   Genes: BCENMC03_RS20535 or BCENMC03_RS34570 or BLS50_RS18830 or BCENMC03_RS24185 or BCENMC03_RS04330 or BCENMC03_RS04350

14. Hexokinase (D-Glucosamine:ATP), EC 2.7.1.1, 2.7.1.8
   ATP + D-Glucosamine => ADP + D-Glucosamine 6-phosphate + proton  (cytosol)

15. Acetyl-CoA:N-acetylneuraminate 4-O-acetyltransferase
   Acetyl-CoA + N-acetylneuraminate <=> N-Acetyl-4-O-acetylneuraminate + Coenzyme A  (cytosol)
   Genes: WP_041492125.1

16. UDP-N-Acetylglucosamine Diphosphorylase, EC 2.7.7.23
   N-Acetyl-D-glucosamine 1-phosphate + proton + UTP => Diphosphate + UDP-N-acetyl-alpha-D-glucosamine(2-)  (cytosol)
   Genes: 406425.4.3117_5_4.peg

17. UDP-N-acetylglucosamine 2-epimerase, EC 5.1.3.14
   UDP-N-acetyl-alpha-D-glucosamine(2-) <=> UDP-N-acetyl-D-mannosamine  (cytosol)
   Genes: BCENMC03_RS06705 or WP_006476298.1

18. UDP-N-Acetylglucosamine 4-Epimerase, EC 5.1.3.7
   UDP-N-acetyl-alpha-D-glucosamine(2-) <=> UDP-N-acetyl-D-galactosamine(2-)  (cytosol)
   Genes: BCENMC03_RS20535 or BLS50_RS18830 or BCENMC03_RS34570 or BCENMC03_RS04350 or BCENMC03_RS24185 or BCENMC03_RS04330

19. UDP-N-acetylglucosamine acyltransferase, EC 2.3.1.129
   (R)-3-Hydroxytetradecanoyl-[acyl-carrier protein] + UDP-N-acetyl-alpha-D-glucosamine(2-) <=> acyl carrier protein + UDP-3-O-(3-hydroxytetradecanoyl)-N-acetylglucosamine  (cytosol)
   Genes: BCENMC03_RS10220 or lpxA

20. UDP-N-acetylglucosamine 1-carboxyvinyltransferase (EC 2.5.1.7)
   Phosphoenolpyruvate + UDP-N-acetyl-alpha-D-glucosamine(2-) <=> hydrogenphosphate + UDP-N-acetyl-3-O-(1-carboxyvinyl)-D-glucosamine  (cytosol)
   Genes: WP_012340028.1 or BCENMC03_RS02085 or WP_012327779.1 or BCENMC03_RS29845